Cell wall organisation > hemicellulose > xyloglucan > modification and degradation
Miscanthus sinensis, MapMan bin assignment (PLAZA 5.0)

Identifier: 21.2.1.2
Parent bin: Cell wall organisation > hemicellulose > xyloglucan
Child terms with annotated genes: Cell wall organisation > hemicellulose > xyloglucan > modification and degradation > xyloglucan O-acetyltransferase (AXY9) (2); Cell wall organisation > hemicellulose > xyloglucan > modification and degradation > xyloglucan O-acetyltransferase (AXY4) (3); Cell wall organisation > hemicellulose > xyloglucan > modification and degradation > 1,2-alpha-fucosidase (4); Cell wall organisation > hemicellulose > xyloglucan > modification and degradation > 1,2-beta-galactosidase (1); Cell wall organisation > hemicellulose > xyloglucan > modification and degradation > 1,6-alpha-xylosidase (2); Cell wall organisation > hemicellulose > xyloglucan > modification and degradation > xyloglucan endotransglucosylase/hydrolase (7); Cell wall organisation > hemicellulose > xyloglucan > modification and degradation > alpha-L-fucosidase (FXG) (2)

Cell wall organisation > hemicellulose > xyloglucan > modification and degradation > xyloglucan O-acetyltransferase (AXY9) (2):
Misin02G285000, Misin01G295500

Cell wall organisation > hemicellulose > xyloglucan > modification and degradation > xyloglucan O-acetyltransferase (AXY4) (3):
Misin04G174400, Misin19G103800, Misin04G174500

Cell wall organisation > hemicellulose > xyloglucan > modification and degradation > 1,2-alpha-fucosidase (4):
Misin01G242400 Misin01G242700 Misin03G070400 Misin04G092400

Cell wall organisation > hemicellulose > xyloglucan > modification and degradation > 1,2-beta-galactosidase (1):
Misin05G348500

Cell wall organisation > hemicellulose > xyloglucan > modification and degradation > 1,6-alpha-xylosidase (2):
- Misin05G075000
- Misin06G069900

Cell wall organisation > hemicellulose > xyloglucan > modification and degradation > xyloglucan endotransglucosylase/hydrolase (7):
- Misin01G292500
- Misin01G515400
- Misin02G281100
- Misin02G510500
- Misin04G284800
- Misin07G549300
- MisinT545800

Cell wall organisation > hemicellulose > xyloglucan > modification and degradation > alpha-L-fucosidase (FXG) (2):
Misin03G307100, Misin04G337900
